UDP-alpha-D-glucuronate biosynthesis in Arthrobacter nitrophenolicus

Class: Nucleotide-sugar biosynthesis. Proteins placed by automatic annotation (unreviewed entries).

Sub-pathway: UDP-alpha-D-glucuronate from UDP-alpha-D-glucose
Step 1 of 1: UDP-glucose 6-dehydrogenase (EC 1.1.1.22). Genes: G205_01943 (L8TXI9)
  UDP-alpha-D-glucose + 2 NAD(+) + H2O = UDP-alpha-D-glucuronate + 2 NADH + 3 H(+) [RHEA:23596]
